Fatty acid biosynthesis in Trichococcus patagoniensis

Class: Lipid metabolism. Proteins placed by automatic annotation (unreviewed entries).

Member: beta-ketoacyl-[acyl-carrier-protein] synthase III (EC 2.3.1.180). Genes: fabH (C8U37_10979, A0A2T5IKG6)
  malonyl-[ACP] + acetyl-CoA + H(+) = 3-oxobutanoyl-[ACP] + CO2 + CoA [RHEA:12080]
Member: 3-oxoacyl-[acyl-carrier-protein] reductase (EC 1.1.1.100). Genes: C8U37_10975 (A0A2T5IKF3)
  a (3R)-hydroxyacyl-[ACP] + NADP(+) = a 3-oxoacyl-[ACP] + NADPH + H(+) [RHEA:17397]
Member: beta-ketoacyl-[acyl-carrier-protein] synthase I (EC 2.3.1.41); beta-ketoacyl-[acyl-carrier-protein] synthase II (EC 2.3.1.179). Genes: C8U37_10974 (A0A2T5IKG9)
  a fatty acyl-[ACP] + malonyl-[ACP] + H(+) = a 3-oxoacyl-[ACP] + holo-[ACP] + CO2 [RHEA:22836]
  (9Z)-hexadecenoyl-[ACP] + malonyl-[ACP] + H(+) = 3-oxo-(11Z)-octadecenoyl-[ACP] + holo-[ACP] + CO2 [RHEA:55040]
Other members. Genes: acpP (C8U37_12625, A0A2T5IAF2), C8U37_10973 (A0A2T5IKE8), acpP (C8U37_10978, A0A2T5IKG8)
